Tetrahydrofolate biosynthesis in Caballeronia glathei

Class: Cofactor biosynthesis. Proteins placed by automatic annotation (unreviewed entries).

Sub-pathway: 7,8-dihydrofolate from 2-amino-4-hydroxy-6-hydroxymethyl-7,8-dihydropteridine diphosphate and 4-aminobenzoate
Step 2 of 2: tetrahydrofolate synthase (EC 6.3.2.17); dihydrofolate synthase (EC 6.3.2.12). Genes: BG61_37220 (A0A069PDM3)
  (6S)-5,6,7,8-tetrahydrofolyl-(gamma-L-Glu)(n) + L-glutamate + ATP = (6S)-5,6,7,8-tetrahydrofolyl-(gamma-L-Glu)(n+1) + ADP + phosphate + H(+) [RHEA:10580]
  7,8-dihydropteroate + L-glutamate + ATP = 7,8-dihydrofolate + ADP + phosphate + H(+) [RHEA:23584]
  10-formyltetrahydrofolyl-(gamma-L-Glu)(n) + L-glutamate + ATP = 10-formyltetrahydrofolyl-(gamma-L-Glu)(n+1) + ADP + phosphate + H(+) [RHEA:51904]
  (6R)-5,10-methylenetetrahydrofolyl-(gamma-L-Glu)(n) + L-glutamate + ATP = (6R)-5,10-methylenetetrahydrofolyl-(gamma-L-Glu)(n+1) + ADP + phosphate + H(+) [RHEA:51912]

Sub-pathway: 5,6,7,8-tetrahydrofolate from 7,8-dihydrofolate
Step 1 of 1: dihydrofolate reductase (EC 1.5.1.3). Genes: BG61_41795 (A0A069PCP7)
  (6S)-5,6,7,8-tetrahydrofolate + NADP(+) = 7,8-dihydrofolate + NADPH + H(+) [RHEA:15009]

Not placed at a step:
Other members. Genes: BG61_00490 (A0A069PXZ5)
